LPS lipid A biosynthesis in Terribacillus halophilus

Class: Bacterial outer membrane biogenesis. Proteins placed by automatic annotation (unreviewed entries).

Member: glucosamine-1-phosphate N-acetyltransferase (EC 2.3.1.157); UDP-N-acetylglucosamine diphosphorylase (EC 2.7.7.23). Genes: glmU (SAMN05421663_11727, A0A1G6WPH7)
  alpha-D-glucosamine 1-phosphate + acetyl-CoA = N-acetyl-alpha-D-glucosamine 1-phosphate + CoA + H(+) [RHEA:13725]
  N-acetyl-alpha-D-glucosamine 1-phosphate + UTP + H(+) = UDP-N-acetyl-alpha-D-glucosamine + diphosphate [RHEA:13509]
